A KEGG organism pathway
Organism: Cyprinus carpio (common carp) (Eukaryotes > Animals > Fishes > Cypriniformes)
The steps and any description are KEGG's general ones. This genome's genes are matched to them by orthology.

## Reaction sequence 1
(1) L-Glutamate => 4-Aminobutanoate. L-Glutamate <=> 4-Aminobutanoate + CO2 (R00261, EC 4.1.1.15). Catalysed by glutamate decarboxylase: 109048922, gad2 (109049605), gad1a (109054551), gad1b (109066144), 109085111, 109094980.
(2) 4-Aminobutanoate <=> Succinate semialdehyde. 4-Aminobutanoate + 2-Oxoglutarate <=> Succinate semialdehyde + L-Glutamate (R01648, EC 2.6.1.19). Catalysed by 4-aminobutyrate aminotransferase / (S)-3-amino-2-methylpropionate transaminase: abat (109058223), 109058381.
(3) Succinate semialdehyde => Succinate. Succinate semialdehyde + NAD+ + H2O <=> Succinate + NADH + H+ (R00713, EC 1.2.1.24). Catalysed by succinate-semialdehyde dehydrogenase: aldh5a1 (109106577), 109106578.

## Further reactions
* L-Glutamate <=> Ammonia + 2-Oxoglutarate. L-Glutamate + NAD+ + H2O <=> 2-Oxoglutarate + Ammonia + NADH + H+ (R00243, EC 1.4.1.3). Catalysed by glutamate dehydrogenase (NAD(P)+): 109047030, 109051632, 109099923, glud1b (109099924).
* L-Glutamate <=> Ammonia + 2-Oxoglutarate. L-Glutamate + NADP+ + H2O <=> 2-Oxoglutarate + Ammonia + NADPH + H+ (R00248, EC 1.4.1.3). Catalysed by glutamate dehydrogenase (NAD(P)+): 109047030, 109051632, 109099923, glud1b.
* L-Glutamate => L-Glutamine. ATP + L-Glutamate + Ammonia <=> ADP + Orthophosphate + L-Glutamine (R00253, EC 6.3.1.2). Catalysed by glutamine synthetase: 109056015, 109069865, glula (109080911), 109106083, 122144817, glulb (122145299), 122149284.
* L-Glutamine => Ammonia + L-Glutamate. L-Glutamine + H2O <=> L-Glutamate + Ammonia (R00256, EC 3.5.1.2, 6.3.5.5). Catalysed by glutaminase: 109044954, glsa (109046910), 109056092, 109056108, 109060819, glsb (109095781), glsa (109104373), gls2a (109105326); carbamoyl-phosphate synthase / aspartate carbamoyltransferase / dihydroorotase: 109054368, 122134577.
* Ammonia => Carbamoyl phosphate. 2 ATP + Ammonia + CO2 + H2O <=> 2 ADP + Orthophosphate + Carbamoyl phosphate (R00149, EC 6.3.4.16). Catalysed by carbamoyl-phosphate synthase (ammonia): cps1 (109083580).
* L-Glutamine => Carbamoyl phosphate. 2 ATP + L-Glutamine + HCO3- + H2O <=> 2 ADP + Orthophosphate + L-Glutamate + Carbamoyl phosphate (R00575, EC 6.3.5.5). Catalysed by carbamoyl-phosphate synthase / aspartate carbamoyltransferase / dihydroorotase: 109054368, 122134577.
* 2-Oxoglutaramate => 2-Oxoglutarate. 2-Oxoglutaramate + H2O <=> 2-Oxoglutarate + Ammonia (R00269, EC 3.5.1.3). Catalysed by omega-amidase: 109091293, 109104397.
* L-Glutamine => D-Glucosamine 6-phosphate. L-Glutamine + D-Fructose 6-phosphate <=> L-Glutamate + D-Glucosamine 6-phosphate (R00768, EC 2.6.1.16). Catalysed by glutamine---fructose-6-phosphate transaminase (isomerizing): 109070649, 109078247, gfpt2 (109110871), 122138274.
* L-Glutamine => 5-Phosphoribosylamine. 5-Phosphoribosylamine + Diphosphate + L-Glutamate <=> L-Glutamine + 5-Phospho-alpha-D-ribose 1-diphosphate + H2O (R01072, EC 2.4.2.14). Catalysed by amidophosphoribosyltransferase: ppat (122140904), 122144738.
* (S)-1-Pyrroline-5-carboxylate <=> L-Glutamate. (S)-1-Pyrroline-5-carboxylate + NAD+ + 2 H2O <=> L-Glutamate + NADH + H+ (R00707, EC 1.2.1.88). Catalysed by 1-pyrroline-5-carboxylate dehydrogenase: aldh4a1 (109098358), 109098724.
* (S)-1-Pyrroline-5-carboxylate <=> L-Glutamate. (S)-1-Pyrroline-5-carboxylate + NADP+ + 2 H2O <=> L-Glutamate + NADPH + H+ (R00708, EC 1.2.1.88). Catalysed by 1-pyrroline-5-carboxylate dehydrogenase: aldh4a1, 109098724.
* Citrate => beta-Citryl-L-glutamate. ATP + Citrate + L-Glutamate <=> ADP + Orthophosphate + beta-Citryl-L-glutamate (R10677, EC 6.3.1.17). Catalysed by beta-citrylglutamate/N-acetylaspartylglutamate synthase: 109084979, 109084984.
* L-Alanine <=> Pyruvate. L-Alanine + 2-Oxoglutarate <=> Pyruvate + L-Glutamate (R00258, EC 2.6.1.2). Catalysed by alanine transaminase: si:ch211-217a12.1 (109051764), 109056297, 109056298, 109069447, 109071345, gpt (109093787), gptl (109112940).
* L-Alanine => Pyruvate. L-Alanine + Glyoxylate <=> Pyruvate + Glycine (R00369, EC 2.6.1.44). Catalysed by alanine-glyoxylate transaminase / (R)-3-amino-2-methylpropionate-pyruvate transaminase: agxt2 (109069820); alanine-glyoxylate transaminase / serine-glyoxylate transaminase / serine-pyruvate transaminase: 109064890, agxtb (109064899), agxta (109109756).
* 2-Oxosuccinamate => Oxaloacetate. 2-Oxosuccinamate + H2O <=> Oxaloacetate + Ammonia (R00348, EC 3.5.1.3). Catalysed by omega-amidase: 109091293, 109104397.
* L-Aspartate <=> Oxaloacetate. L-Aspartate + 2-Oxoglutarate <=> Oxaloacetate + L-Glutamate (R00355, EC 2.6.1.1). Catalysed by aspartate aminotransferase, cytoplasmic: 109060878, got1 (109077416), got1l1 (109104602); aspartate aminotransferase, mitochondrial: 109094318, got2a (109110584), 122140433, 122145669.
* L-Aspartate => Oxaloacetate. L-Aspartate + H2O + Oxygen <=> Oxaloacetate + Ammonia + Hydrogen peroxide (R00357, EC 1.4.3.2). Catalysed by L-amino-acid oxidase: 109064604, il4i1 (109103696).
* D-Aspartate => Oxaloacetate. D-Aspartate + H2O + Oxygen <=> Oxaloacetate + Ammonia + Hydrogen peroxide (R00359, EC 1.4.3.1). Catalysed by D-aspartate oxidase: ddo (109108322).
* L-Asparagine => L-Aspartate. L-Asparagine + H2O <=> L-Aspartate + Ammonia (R00485, EC 3.5.1.1). Catalysed by L-asparaginase / beta-aspartyl-peptidase: 109058588, si:dkey-103j14.5 (109093829), 122147238.
* L-Aspartate => N-Acetyl-L-aspartate. Acetyl-CoA + L-Aspartate <=> CoA + N-Acetyl-L-aspartate (R00487, EC 2.3.1.17). Catalysed by aspartate N-acetyltransferase: nat8l (109092952), 122137947, 122145605.
* N-Acetyl-L-aspartate => L-Aspartate. N-Acetyl-L-aspartate + H2O <=> Acetate + L-Aspartate (R00488, EC 3.5.1.15). Catalysed by aspartoacylase: 109092774, aspa (109107517).
* L-Aspartate <=> L-Asparagine. ATP + L-Aspartate + L-Glutamine + H2O <=> AMP + Diphosphate + L-Asparagine + L-Glutamate (R00578, EC 6.3.5.4). Catalysed by asparagine synthase (glutamine-hydrolysing): asns (109111688), 109112265.
* L-Aspartate => N6-(1,2-Dicarboxyethyl)-AMP. GTP + IMP + L-Aspartate <=> GDP + Orthophosphate + N6-(1,2-Dicarboxyethyl)-AMP (R01135, EC 6.3.4.4). Catalysed by adenylosuccinate synthase: adss2l (109074615), adss2 (109083465), adss1 (109086362), 109087019.
* N6-(1,2-Dicarboxyethyl)-AMP => Fumarate. N6-(1,2-Dicarboxyethyl)-AMP <=> Fumarate + AMP (R01083, EC 4.3.2.2). Catalysed by adenylosuccinate lyase: adsl (109060182).
* L-Aspartate => N-Carbamoyl-L-aspartate. Carbamoyl phosphate + L-Aspartate <=> Orthophosphate + N-Carbamoyl-L-aspartate (R01397, EC 2.1.3.2). Catalysed by carbamoyl-phosphate synthase / aspartate carbamoyltransferase / dihydroorotase: 109054368, 122134577.
* L-Aspartate => N-(L-Arginino)succinate. ATP + L-Citrulline + L-Aspartate <=> AMP + Diphosphate + N-(L-Arginino)succinate (R01954, EC 6.3.4.5). Catalysed by argininosuccinate synthase: 109044932, ass1 (109070501).
* N-(L-Arginino)succinate => Fumarate. N-(L-Arginino)succinate <=> Fumarate + L-Arginine (R01086, EC 4.3.2.1). Catalysed by argininosuccinate lyase: asl (109067765).
* N-Acetyl-L-aspartate => N-Acetylaspartylglutamate. ATP + N-Acetyl-L-aspartate + L-Glutamate <=> ADP + Orthophosphate + N-Acetylaspartylglutamate (R10678, EC 6.3.2.41). Catalysed by beta-citrylglutamate/N-acetylaspartylglutamate synthase: 109084979, 109084984.

## Compounds on the reference map, across all species
Ammonia; Pyruvate; L-Glutamate; 2-Oxoglutarate; Oxaloacetate; L-Alanine; Succinate; L-Aspartate; L-Glutamine; Fumarate; L-Asparagine; Citrate; Carbamoyl phosphate; Succinate semialdehyde; 4-Aminobutanoate; D-Glucosamine 6-phosphate; D-Aspartate; N-Carbamoyl-L-aspartate; 2-Oxoglutaramate; N-Acetyl-L-aspartate; 2-Oxosuccinamate; 5-Phosphoribosylamine; N-(L-Arginino)succinate; N6-(1,2-Dicarboxyethyl)-AMP; (S)-1-Pyrroline-5-carboxylate; N-Acetylaspartylglutamate; beta-Citryl-L-glutamate; N-Acetylaspartylglutamylglutamate

The pathway described above: Alanine, aspartate and glutamate metabolism - Cyprinus carpio (common carp)
KEGG pathway ccar00250
Class: Metabolism > Amino acid metabolism

## Modules complete in this genome
* GABA (gamma-Aminobutyrate) shunt (M00027)

## Related pathways
* Glycolysis / Gluconeogenesis; Citrate cycle (TCA cycle); Arginine biosynthesis; Purine metabolism; Pyrimidine metabolism; Glycine, serine and threonine metabolism; Arginine and proline metabolism; Histidine metabolism; beta-Alanine metabolism; D-Amino acid metabolism; Glutathione metabolism; Amino sugar and nucleotide sugar metabolism; Pyruvate metabolism; Glyoxylate and dicarboxylate metabolism; Butanoate metabolism; Nicotinate and nicotinamide metabolism; Pantothenate and CoA biosynthesis; Porphyrin metabolism; Nitrogen metabolism
